# Carbon fixation pathways in prokaryotes - Xanthomonas graminis
KEGG pathway xgm00720
Organism: Xanthomonas graminis (Prokaryotes > Bacteria > other Gammaproteobacteria > Xanthomonas)
The steps and any description are KEGG's general ones. This genome's genes are matched to them by orthology.
Only part of this genome's gene assignments is listed here.
Class: Metabolism > Energy metabolism

Reactions
  Acetyl-CoA => Malonyl-CoA. ATP + Acetyl-CoA + HCO3- <=> ADP + Orthophosphate + Malonyl-CoA (R00742, EC 6.4.1.2). Catalysed by acetyl-CoA carboxylase, biotin carboxylase subunit: accC (KFS84_19890); acetyl-CoA carboxylase carboxyl transferase subunit beta: accD (KFS84_06710).
  Succinate <=> Fumarate. Quinone + Succinate <=> Hydroquinone + Fumarate (R02164, EC 1.3.5.1). Catalysed by succinate dehydrogenase flavoprotein subunit: KFS84_12390; succinate dehydrogenase cytochrome b subunit: sdhC (KFS84_12400); succinate dehydrogenase membrane anchor subunit: sdhD (KFS84_12395).
  Phosphoenolpyruvate => Oxaloacetate. Orthophosphate + Oxaloacetate <=> H2O + Phosphoenolpyruvate + CO2 (R00345, EC 4.1.1.31). Catalysed by phosphoenolpyruvate carboxylase: ppc (KFS84_16740).
  Succinate => Succinyl-CoA. ATP + Succinate + CoA <=> ADP + Orthophosphate + Succinyl-CoA (R00405, EC 6.2.1.5). Catalysed by succinyl-CoA synthetase alpha subunit: sucD (KFS84_15295); succinyl-CoA synthetase beta subunit: sucC (KFS84_15300).
  2-Oxoglutarate => Isocitrate. Isocitrate + NADP+ <=> 2-Oxoglutarate + CO2 + NADPH + H+ (R00267, EC 1.1.1.42). Catalysed by isocitrate dehydrogenase: KFS84_03645.
  Isocitrate => cis-Aconitate. Isocitrate <=> cis-Aconitate + H2O (R01900, EC 4.2.1.3). Catalysed by aconitate hydratase 2 / 2-methylisocitrate dehydratase: acnB (KFS84_10005); aconitate hydratase A / 2-methylisocitrate dehydratase: acnA (KFS84_10020).
  cis-Aconitate => Citrate. Citrate <=> cis-Aconitate + H2O (R01325, EC 4.2.1.3). Catalysed by aconitate hydratase 2 / 2-methylisocitrate dehydratase: acnB; aconitate hydratase A / 2-methylisocitrate dehydratase: acnA.
  10-Formyltetrahydrofolate => 5,10-Methenyltetrahydrofolate. 5,10-Methenyltetrahydrofolate + H2O <=> 10-Formyltetrahydrofolate + H+ (R01655, EC 3.5.4.9). Catalysed by methylenetetrahydrofolate dehydrogenase (NADP+) / methenyltetrahydrofolate cyclohydrolase: folD (KFS84_09285).
  5,10-Methenyltetrahydrofolate => 5,10-Methylenetetrahydrofolate. 5,10-Methylenetetrahydrofolate + NADP+ <=> 5,10-Methenyltetrahydrofolate + NADPH (R01220, EC 1.5.1.5). Catalysed by methylenetetrahydrofolate dehydrogenase (NADP+) / methenyltetrahydrofolate cyclohydrolase: folD.
  5,10-Methylenetetrahydrofolate => 5-Methyltetrahydrofolate. 5-Methyltetrahydrofolate + NAD+ <=> 5,10-Methylenetetrahydrofolate + NADH + H+ (R07168, EC 1.5.1.54). Catalysed by methylenetetrahydrofolate reductase (NADH): metF (KFS84_16780).
